Lipid IV(A) biosynthesis in Shewanella maritima

Class: Glycolipid biosynthesis. Proteins placed by automatic annotation (unreviewed entries).

Sub-pathway: lipid IV(A) from (3R)-3-hydroxytetradecanoyl-[acyl-carrier-protein] and UDP-N-acetyl-alpha-D-glucosamine
Step 1 of 6: acyl-[acyl-carrier-protein]--UDP-N-acetylglucosamine O-acyltransferase (EC 2.3.1.129). Genes: lpxA (EXU30_17170, A0A411PL22)
  a (3R)-hydroxyacyl-[ACP] + UDP-N-acetyl-alpha-D-glucosamine = a UDP-3-O-[(3R)-3-hydroxyacyl]-N-acetyl-alpha-D-glucosamine + holo-[ACP] [RHEA:67812]
Step 2 of 6: UDP-3-O-acyl-N-acetylglucosamine deacetylase (EC 3.5.1.108). Genes: lpxC (EXU30_12035, A0A411PIX1)
  a UDP-3-O-[(3R)-3-hydroxyacyl]-N-acetyl-alpha-D-glucosamine + H2O = a UDP-3-O-[(3R)-3-hydroxyacyl]-alpha-D-glucosamine + acetate [RHEA:67816]
Step 4 of 6: UDP-2,3-diacylglucosamine diphosphatase (EC 3.6.1.54). Genes: lpxH (EXU30_16865, A0A411PKW1)
  UDP-2-N,3-O-bis[(3R)-3-hydroxytetradecanoyl]-alpha-D-glucosamine + H2O = 2-N,3-O-bis[(3R)-3-hydroxytetradecanoyl]-alpha-D-glucosaminyl 1-phosphate + UMP + 2 H(+) [RHEA:25213]
Step 6 of 6: tetraacyldisaccharide 4'-kinase (EC 2.7.1.130). Genes: lpxK (EXU30_18210, A0A411PLJ2)
  a lipid A disaccharide + ATP = a lipid IVA + ADP + H(+) [RHEA:67840]
